Organism: Amborella trichopoda
Source: MapMan bin assignment (PLAZA 5.0)

Genes assigned to this bin (1):
- ATR0829G002

MapMan bin: Protein biosynthesis > ribosome biogenesis > small ribosomal subunit (SSU) > SSU processome > pre-40S ribosomal subunit nuclear assembly > UtpB module > assembly factor (TOZ)
Identifier: 17.1.3.2.1.3.4
Parent bin: Protein biosynthesis > ribosome biogenesis > small ribosomal subunit (SSU) > SSU processome > pre-40S ribosomal subunit nuclear assembly > UtpB module
